Thiamine metabolism - Alteromonas ulvae
KEGG pathway auv00730
Organism: Alteromonas ulvae (Prokaryotes > Bacteria > other Gammaproteobacteria > Alteromonas)
Genes are placed on KEGG's reference pathway by orthology. The organism may not use every step.
Only part of this genome's gene assignments is listed here.
Class: Metabolism > Metabolism of cofactors and vitamins

Thiamine biosynthesis, prokaryotes, AIR (+ DXP/tyrosine) => TMP/TPP (module M00127, partly present)
(1) Sulfur-carrier protein => Adenylyl-[sulfur-carrier protein]. Sulfur-carrier protein + ATP <=> Adenylyl-[sulfur-carrier protein] + Diphosphate (R07459, EC 2.7.7.73). Catalysed by sulfur carrier protein ThiS adenylyltransferase: ACOJR9_12285.
(2) Adenylyl-[sulfur-carrier protein] => Thiocarboxy-[sulfur-carrier protein]. Reaction R07461.
(3) New starting compound: L-Tyrosine => Iminoglycine. L-Tyrosine + S-Adenosyl-L-methionine + Reduced acceptor <=> Iminoglycine + 4-Cresol + 5'-Deoxyadenosine + L-Methionine + Acceptor (R10246, EC 4.1.99.19). Catalysed by 2-iminoacetate synthase: thiH (ACOJR9_12300).
(4) 1-Deoxy-D-xylulose 5-phosphate + Iminoglycine + Thiocarboxy-[sulfur-carrier protein] => 2-[(2R,5Z)-2-Carboxy-4-methylthiazol-5(2H)-ylidene]ethyl phosphate. 1-Deoxy-D-xylulose 5-phosphate + Iminoglycine + Thiocarboxy-[sulfur-carrier protein] <=> 2-[(2R,5Z)-2-Carboxy-4-methylthiazol-5(2H)-ylidene]ethyl phosphate + Sulfur-carrier protein + 2 H2O (R10247, EC 2.8.1.10). Catalysed by thiazole synthase: ACOJR9_12295.
(5) 2-[(2R,5Z)-2-Carboxy-4-methylthiazol-5(2H)-ylidene]ethyl phosphate => 2-(2-Carboxy-4-methylthiazol-5-yl)ethyl phosphate. Reaction R09977.
(6) New starting compound: Aminoimidazole ribotide => 4-Amino-2-methyl-5-(phosphooxymethyl)pyrimidine. Aminoimidazole ribotide + S-Adenosyl-L-methionine <=> 4-Amino-2-methyl-5-(phosphooxymethyl)pyrimidine + 5'-Deoxyadenosine + L-Methionine + Formate + CO (R03472, EC 4.1.99.17). Catalysed by phosphomethylpyrimidine synthase: thiC (ACOJR9_12275).
(7) 4-Amino-2-methyl-5-(phosphooxymethyl)pyrimidine => 4-Amino-5-hydroxymethyl-2-methylpyrimidine diphosphate. ATP + 4-Amino-2-methyl-5-(phosphooxymethyl)pyrimidine <=> ADP + 4-Amino-5-hydroxymethyl-2-methylpyrimidine diphosphate (R04509, EC 2.7.4.7). Catalysed by hydroxymethylpyrimidine kinase / phosphomethylpyrimidine kinase / thiamine-phosphate diphosphorylase: thiE (ACOJR9_12280).
(8) 4-Amino-5-hydroxymethyl-2-methylpyrimidine diphosphate + 2-(2-Carboxy-4-methylthiazol-5-yl)ethyl phosphate => Thiamin monophosphate. 4-Amino-5-hydroxymethyl-2-methylpyrimidine diphosphate + 2-(2-Carboxy-4-methylthiazol-5-yl)ethyl phosphate <=> Thiamin monophosphate + Diphosphate + CO2 (R10712, EC 2.5.1.3). Catalysed by hydroxymethylpyrimidine kinase / phosphomethylpyrimidine kinase / thiamine-phosphate diphosphorylase: thiE.
(9) Thiamin monophosphate => Thiamin diphosphate. ATP + Thiamin monophosphate <=> ADP + Thiamin diphosphate (R00617, EC 2.7.4.16). Catalysed by thiamine-monophosphate kinase: thiL (ACOJR9_12720).

Thiamine salvage pathway, HMP/HET => TMP (module M00899, partly present)
(1) 5-(2-Hydroxyethyl)-4-methylthiazole => 4-Methyl-5-(2-phosphooxyethyl)thiazole. Reaction R04448.
(2) New starting compound: 4-Amino-5-hydroxymethyl-2-methylpyrimidine => 4-Amino-2-methyl-5-(phosphooxymethyl)pyrimidine. ATP + 4-Amino-5-hydroxymethyl-2-methylpyrimidine <=> ADP + 4-Amino-2-methyl-5-(phosphooxymethyl)pyrimidine (R03471, EC 2.7.1.49). Catalysed by hydroxymethylpyrimidine kinase / phosphomethylpyrimidine kinase / thiamine-phosphate diphosphorylase: thiE.
(3) 4-Amino-2-methyl-5-(phosphooxymethyl)pyrimidine => 4-Amino-5-hydroxymethyl-2-methylpyrimidine diphosphate. Reaction R04509 (thiE), as in step 7 of module M00127.
(4) 4-Amino-5-hydroxymethyl-2-methylpyrimidine diphosphate + 4-Methyl-5-(2-phosphooxyethyl)thiazole => Thiamin monophosphate. 4-Amino-5-hydroxymethyl-2-methylpyrimidine diphosphate + 4-Methyl-5-(2-phosphooxyethyl)thiazole <=> Diphosphate + Thiamin monophosphate (R03223, EC 2.5.1.3). Catalysed by hydroxymethylpyrimidine kinase / phosphomethylpyrimidine kinase / thiamine-phosphate diphosphorylase: thiE.

Further reactions
  Thiamin monophosphate => Thiamine. Thiamin monophosphate + H2O <=> Thiamine + Orthophosphate (R02135, EC 3.1.3.1, 3.1.3.100). Catalysed by alkaline phosphatase: ACOJR9_12055, ACOJR9_12060, ACOJR9_13355; ribosome biogenesis GTPase / thiamine phosphate phosphatase: rsgA (ACOJR9_02225).
  Thiamin diphosphate => Thiamin monophosphate. Thiamin diphosphate + H2O <=> Thiamin monophosphate + Orthophosphate (R00615, EC 3.6.1.-). Catalysed by ribosome biogenesis GTPase / thiamine phosphate phosphatase: rsgA.
  Thiamin diphosphate => Thiamin triphosphate. Thiamin diphosphate + ADP <=> Thiamin triphosphate + AMP (R11319, EC 2.7.4.3). Catalysed by adenylate kinase: adk (ACOJR9_12520).
  D-Glyceraldehyde 3-phosphate + Pyruvate => 1-Deoxy-D-xylulose 5-phosphate. Pyruvate + D-Glyceraldehyde 3-phosphate <=> 1-Deoxy-D-xylulose 5-phosphate + CO2 (R05636, EC 2.2.1.7). Catalysed by 1-deoxy-D-xylulose-5-phosphate synthase: dxs (ACOJR9_12710).
  [Enzyme]-cysteine + L-Cysteine => [Enzyme]-S-sulfanylcysteine. [Enzyme]-cysteine + L-Cysteine <=> [Enzyme]-S-sulfanylcysteine + L-Alanine (R07460, EC 2.8.1.7). Catalysed by cysteine desulfurase: ACOJR9_13205.
